Thiamine biosynthesis in Croceimicrobium hydrocarbonivorans A20-9

Genome GCF_014524565.1 (Bacteroidota); 1 of 11 orthologous groups present.

- ThiL, Thiamine monophosphate kinase (COG0611; EC 2.7.4.16): H4K34_RS10065 (WP_210757293.1, 349 aa)
  thiamine phosphate + ATP = thiamine diphosphate + ADP
Not found in this genome: ThiC (COG0422), ThiD (COG0351), ThiS (COG2104), ThiE (COG0352), ThiI (COG0301), ThiG (COG2022), ThiH (COG1060), ThiM (COG2145), ThiN (COG1564), ThiR (COG1992)
